A KEGG organism pathway
Organism: Thermus brockianus (Prokaryotes > Bacteria > Deinococcota > Thermus)
Genes are placed on KEGG's reference pathway by orthology. The organism may not use every step.

Reaction sequence 1:
1. 2-Oxoglutarate + Acetyl-CoA => (R)-2-Hydroxybutane-1,2,4-tricarboxylate. Acetyl-CoA + H2O + 2-Oxoglutarate <=> (R)-2-Hydroxybutane-1,2,4-tricarboxylate + CoA (R00271, EC 2.3.3.14). Catalysed by homocitrate synthase: A0O31_00877.
2. (R)-2-Hydroxybutane-1,2,4-tricarboxylate <=> (Z)-But-1-ene-1,2,4-tricarboxylate. (R)-2-Hydroxybutane-1,2,4-tricarboxylate <=> (Z)-But-1-ene-1,2,4-tricarboxylate + H2O (R03444, EC 4.2.1.114). Catalysed by methanogen homoaconitase large subunit: A0O31_00874; methanogen homoaconitase small subunit: A0O31_00873.
3. (Z)-But-1-ene-1,2,4-tricarboxylate <=> Homoisocitrate. Homoisocitrate <=> (Z)-But-1-ene-1,2,4-tricarboxylate + H2O (R04371, EC 4.2.1.114). Catalysed by methanogen homoaconitase large subunit: A0O31_00874; methanogen homoaconitase small subunit: A0O31_00873.
Alternative to steps 2-3: (R)-2-Hydroxybutane-1,2,4-tricarboxylate <=> Homoisocitrate (R09720, EC 4.2.1.114). Catalysed by methanogen homoaconitase large subunit: A0O31_00874; methanogen homoaconitase small subunit: A0O31_00873.
4. Homoisocitrate <=> 2-Oxoadipate. Homoisocitrate + NAD+ <=> 2-Oxoadipate + CO2 + NADH + H+ (R01934, EC 1.1.1.87). Catalysed by homoisocitrate dehydrogenase: A0O31_01242.

Reaction sequence 2 (genes listed for only part of it):
1. L-Aspartate => 4-Phospho-L-aspartate. ATP + L-Aspartate <=> ADP + 4-Phospho-L-aspartate (R00480, EC 2.7.2.4). Catalysed by aspartate kinase: A0O31_01696.
2. 4-Phospho-L-aspartate => L-Aspartate 4-semialdehyde. L-Aspartate 4-semialdehyde + Orthophosphate + NADP+ <=> 4-Phospho-L-aspartate + NADPH + H+ (R02291, EC 1.2.1.11). Catalysed by aspartate-semialdehyde dehydrogenase: A0O31_01981.
3. L-Aspartate 4-semialdehyde => (2S,4S)-4-Hydroxy-2,3,4,5-tetrahydrodipicolinate. L-Aspartate 4-semialdehyde + Pyruvate <=> (2S,4S)-4-Hydroxy-2,3,4,5-tetrahydrodipicolinate + H2O (R10147, EC 4.3.3.7). Catalysed by 4-hydroxy-tetrahydrodipicolinate synthase: A0O31_00122.
4. (2S,4S)-4-Hydroxy-2,3,4,5-tetrahydrodipicolinate => 2,3,4,5-Tetrahydrodipicolinate. Reaction R04198 or R04199. No gene is listed for this step.
5. 2,3,4,5-Tetrahydrodipicolinate => N-Succinyl-2-L-amino-6-oxoheptanedioate. Reaction R04365. No gene is listed for this step.
6. N-Succinyl-2-L-amino-6-oxoheptanedioate <=> N-Succinyl-LL-2,6-diaminoheptanedioate. N-Succinyl-LL-2,6-diaminoheptanedioate + 2-Oxoglutarate <=> N-Succinyl-2-L-amino-6-oxoheptanedioate + L-Glutamate (R04475, EC 2.6.1.17). Catalysed by N-succinyldiaminopimelate aminotransferase: A0O31_02205.
7. N-Succinyl-LL-2,6-diaminoheptanedioate => LL-2,6-Diaminoheptanedioate. N-Succinyl-LL-2,6-diaminoheptanedioate + H2O <=> Succinate + LL-2,6-Diaminoheptanedioate (R02734, EC 3.5.1.18). Catalysed by succinyl-diaminopimelate desuccinylase: A0O31_02339.
8. LL-2,6-Diaminoheptanedioate <=> meso-2,6-Diaminoheptanedioate. Reaction R02735. No gene is listed for this step.
9. meso-2,6-Diaminoheptanedioate => L-Lysine. Reaction R00451. No gene is listed for this step.

Reaction sequence 3 (genes listed for only part of it):
1. L-2-Aminoadipate => LysW-gamma-L-alpha-aminoadipate. L-2-Aminoadipate + alpha-Aminoadipate carrier protein LysW + ATP <=> LysW-gamma-L-alpha-aminoadipate + ADP + Orthophosphate (R09775, EC 6.3.2.43). Catalysed by [lysine-biosynthesis-protein LysW]---L-2-aminoadipate ligase: A0O31_00870.
2. LysW-gamma-L-alpha-aminoadipate => LysW-gamma-L-alpha-aminoadipyl 6-phosphate. LysW-gamma-L-alpha-aminoadipate + ATP <=> LysW-gamma-L-alpha-aminoadipyl 6-phosphate + ADP (R09776, EC 2.7.2.17). Catalysed by [amino group carrier protein]-L-2-aminoadipate/L-glutamate 6-kinase: A0O31_00868.
3. LysW-gamma-L-alpha-aminoadipyl 6-phosphate => LysW-gamma-L-alpha-aminoadipate 6-semialdehyde. LysW-gamma-L-alpha-aminoadipyl 6-phosphate + NADPH + H+ <=> LysW-gamma-L-alpha-aminoadipate 6-semialdehyde + NADP+ + Orthophosphate (R09777, EC 1.2.1.103). Catalysed by [amino group carrier protein]-6-phospho-L-2-aminoadipate/5-phospho-L-glutamate reductase: argC_1 (A0O31_00869).
4. LysW-gamma-L-alpha-aminoadipate 6-semialdehyde => LysW-gamma-L-lysine. Reaction R09778. No gene is listed for this step.
5. LysW-gamma-L-lysine => L-Lysine. LysW-gamma-L-lysine + H2O <=> L-Lysine + alpha-Aminoadipate carrier protein LysW (R09779, EC 3.5.1.130). Catalysed by [amino group carrier protein]-lysine/ornithine hydrolase: A0O31_00749.

Further reactions:
2-Oxoadipate <=> L-2-Aminoadipate. L-2-Aminoadipate + 2-Oxoglutarate <=> 2-Oxoadipate + L-Glutamate (R01939, EC 2.6.1.39). Catalysed by 2-aminoadipate transaminase: A0O31_01586.
UDP-N-acetylmuramoyl-L-alanyl-gamma-D-glutamyl-meso-2,6-diaminopimelate => UDP-N-acetylmuramoyl-L-alanyl-D-glutamyl-6-carboxy-L-lysyl-D-alanyl-D-alanine. ATP + UDP-N-acetylmuramoyl-L-alanyl-gamma-D-glutamyl-meso-2,6-diaminopimelate + D-Alanyl-D-alanine <=> ADP + Orthophosphate + UDP-N-acetylmuramoyl-L-alanyl-D-glutamyl-6-carboxy-L-lysyl-D-alanyl-D-alanine (R04617, EC 6.3.2.10). Catalysed by UDP-N-acetylmuramoyl-tripeptide--D-alanyl-D-alanine ligase: A0O31_02102.
L-Homoserine <=> L-Aspartate 4-semialdehyde. L-Homoserine + NAD+ <=> L-Aspartate 4-semialdehyde + NADH + H+ (R01773, EC 1.1.1.3). Catalysed by homoserine dehydrogenase: A0O31_01892.
L-Homoserine <=> L-Aspartate 4-semialdehyde. L-Homoserine + NADP+ <=> L-Aspartate 4-semialdehyde + NADPH + H+ (R01775, EC 1.1.1.3). Catalysed by homoserine dehydrogenase: A0O31_01892.

Other genes on the map:
lysW (A0O31_00871): Alpha-aminoadipate carrier protein LysW [K05826]

This pathway is Lysine biosynthesis - Thermus brockianus.
KEGG pathway tbc00300
Class: Metabolism > Amino acid metabolism

Modules complete in this genome:
Lysine biosynthesis, 2-oxoglutarate => 2-oxoadipate (M00433)
